Organism: Caldivirga maquilingensis IC-167. Proteins placed by automatic annotation (unreviewed entries).

Sub-pathway: AMP from IMP
Step 1 of 2: adenylosuccinate synthase (EC 6.3.4.4). Genes: purA (Cmaq_0019, A8M9J2)
  IMP + L-aspartate + GTP = N(6)-(1,2-dicarboxyethyl)-AMP + GDP + phosphate + 2 H(+) [RHEA:15753]

Pathway: AMP biosynthesis via de novo pathway (purine metabolism) in Caldivirga maquilingensis IC-167.
